Secondary metabolism > terpenoids > terpene biosynthesis > isopentenyl phosphate kinase
Digitaria exilis, MapMan bin assignment (PLAZA 5.0)

Identifier: 9.1.4.1
Parent bin: Secondary metabolism > terpenoids > terpene biosynthesis

Genes assigned to this bin (2):
- Dexi5A01G0027950
- Dexi5B01G0028130
